Pathway: beta-Alanine metabolism - Methanoculleus marisnigri
KEGG pathway mem00410
Organism: Methanoculleus marisnigri (Prokaryotes > Archaea > Methanobacteriota > Methanoculleus)
The steps and any description are KEGG's general ones. This genome's genes are matched to them by orthology.
Class: Metabolism > Metabolism of other amino acids

Reactions
  beta-Alanine => D-4'-Phosphopantothenate. ATP + (R)-4-Phosphopantoate + beta-Alanine <=> AMP + Diphosphate + D-4'-Phosphopantothenate (R09379, EC 6.3.2.36). Catalysed by 4-phosphopantoate---beta-alanine ligase: Memar_1234.
  L-Aspartate => beta-Alanine. L-Aspartate <=> beta-Alanine + CO2 (R00489, EC 4.1.1.11). Catalysed by tyrosine decarboxylase / aspartate 1-decarboxylase: Memar_1848.
